Organism: Geotalea uraniireducens Rf4. Proteins placed by automatic annotation (unreviewed entries).

Member: 6-carboxytetrahydropterin synthase (EC 4.1.2.50). Genes: Gura_2121 (A5G3E1)
  7,8-dihydroneopterin 3'-triphosphate + H2O = 6-carboxy-5,6,7,8-tetrahydropterin + triphosphate + acetaldehyde + 2 H(+) [RHEA:27966]
Member: 7-carboxy-7-deazaguanine synthase (EC 4.3.99.3). Genes: queE (Gura_2122, A5G3E2)
  6-carboxy-5,6,7,8-tetrahydropterin + H(+) = 7-carboxy-7-carbaguanine + NH4(+) [RHEA:27974]

Pathway: 7-cyano-7-deazaguanine biosynthesis (purine metabolism) in Geotalea uraniireducens Rf4.
